cytokinins degradation

Organism: Carica papaya
Source: PapayaCyc enzyme list, placed on PMN pathways by enzyme name (computationally predicted pathway/genome database)

Identifier: PWY-2841
Synonyms: Cytokinins oxidation
Pathway class: Cytokinin Degradation; Metabolic Clusters
Evidence in the reference record: author statement, experimental
References: PMID 11154345, 12721786

Summary (from the reference record of this pathway):
Cytokinins, which are N6-substituted purine derivatives, are a class of plant hormones that plays important physiological roles in plants, from promotion of cell division, to release of lateral buds from apical dominance or delay of senescence. Cytokinin homeostasis is regulated by the rate of biosynthesis, import, conjugation (mainly in the form of glycosides) and degradation. Cytokinins are irreversibly degraded by cytokinin oxidases which catalyse cleavage of the N6-isopentenyl-side chain resulting in formation of adenine-type compounds. Cytokinins isopentenyladenine, zeatins and their ribosides are cleaved in a single enzymatic step by oxidative side chain cleavage. This activity has been recorded in many plants and is thought to plant a key role in controlling cytokinin levels in plants.

Reactions in order:
1. trans-zeatin riboside + H2O + FAD + H+ => adenosine + 3-methyl-4-trans-hydroxy-2-butenal + FADH2 (EC 1.5.99; RXN-4681)
   no enzyme is linked to this step in the database
2. cis-zeatin + H2O + FAD + H+ => 3-methyl-4-cis-hydroxy-2-butenal + adenine + FADH2 (EC 1.5.99; RXN-4662)
   no enzyme is linked to this step in the database
3. trans-zeatin + H2O + FAD + H+ => adenine + 3-methyl-4-trans-hydroxy-2-butenal + FADH2 (EC 1.5.99; RXN-4661)
   enzyme: trans-zeatin:FAD oxidoreductase, encoded by evm.TU.contig_44431, EVM.TU.SUPERCONTIG_1510.1, EVM.TU.SUPERCONTIG_771.1
4. isopentenyl adenosine + H2O + FAD + H+ => adenosine + 3-methylbut-2-enal + FADH2 (EC 1.5.99; RXN-4641)
   no enzyme is linked to this step in the database
5. N6-dimethylallyladenine + FAD + H2O + H+ => 3-methylbut-2-enal + adenine + FADH2 (EC 1.5.99; RXN-4621)
   enzyme: isopentenyladenine:FAD oxidoreductase, encoded by evm.TU.contig_44431, EVM.TU.SUPERCONTIG_1510.1, EVM.TU.SUPERCONTIG_771.1, EVM.TU.SUPERCONTIG_182.26

Genes (4): evm.TU.contig_44431, EVM.TU.SUPERCONTIG_1510.1, EVM.TU.SUPERCONTIG_771.1, EVM.TU.SUPERCONTIG_182.26
